MapMan bin: Photosynthesis > photorespiration > glycerate:glycolate transporter
Species: Cyanidioschyzon merolae
Database: MapMan bin assignment (Mercator4 X4, Ensembl Plants 39)
Identifier: 1.3.8
Parent bin: Photosynthesis > photorespiration

Genes assigned to this bin (2):
- CYME_CMM067C (hypothetical protein)
- CYME_CMR246C (hypothetical protein)
